CA1P biosynthesis

Organism: Panicum virgatum
Source: SwitchgrassCyc enzyme list, placed on PMN pathways by enzyme name (computationally predicted pathway/genome database)

Reaction steps:
1. β-D-fructofuranose 1,6-bisphosphate => hamamelose-2^1,5-bisphosphate (RXNQT-4146)
   no enzyme is linked to this step in the database
2. hamamelose-2^1,5-bisphosphate + 2 H2O => hamamelose + 2 phosphate (RXNQT-4147)
   no enzyme is linked to this step in the database
3. hamamelose => 2-carboxy-D-arabinitol (RXNQT-4148)
   no enzyme is linked to this step in the database
4. H2O + 2-carboxy-D-arabinitol 1-phosphate => phosphate + 2-carboxy-D-arabinitol (EC 3.1.3.63; 2-CARBOXY-D-ARABINITOL-1-PHOSPHATASE-RXN)
   enzyme: 2-carboxy-D-arabinitol-1-phosphatase, encoded by Pavir.8KG026700, Pavir.5NG008000, Pavir.5KG007000, Pavir.8NG035400

Genes (4): Pavir.8KG026700, Pavir.5NG008000, Pavir.5KG007000, Pavir.8NG035400

Identifier: PWYQT-4433
Synonyms: 2-carboxy-D-arabinitol 1-phosphate biosynthesis
Pathway class: Sugar Derivative Biosynthesis

Summary (from the reference record of this pathway):
General Information: 2-carboxy-D-arabinitol 1-phosphate (CA1P) limits photosynthetic CO2 assimilation at low light because it is a potent, naturally occurring inhibitor of Rubisco (ribulose-1,5-bisphosphate carboxylase/oxygenase; see Calvin-Benson-Bassham cycle). Indeed, Rubisco is only active when an essential lysine residue within the large subunit is carbamylated with CO2 followed by coordination of Mg2+ to form a ternary complex at the catalytic site [PMID 11848907]. CA1P is a naturally occurring analogue of the transition-state of the carboxylase reaction. Its tight binding to the active site of carbamylated Rubisco inhibits the enzyme's catalytic activity [PMID 16593807]. CA1P is important in the diurnal regulation of photosynthesis, particularly during periods of low irradiance or darkness. On transition from dark to light, Rubisco activase promotes the release of CA1P from the catalytic site of Rubisco, and free CA1P is rendered noninhibitory by the action of a light-activated CA1P-phosphatase. CA1P has been shown to be synthesized in a variety of plant species including Arabidopsis thaliana [PMID 16668153] but its biosynthetic pathway has only been determined by radiotracer experiments [PMID 16669073, 11917127] and no enzymes of this biosynthetic process have been characterized.
